Cell wall organisation > pectin > rhamnogalacturonan I > modification and degradation > beta-galactosidase (BGAL)
Hordeum vulgare, MapMan bin assignment (PLAZA 5.0)

Identifier: 21.3.2.2.3
Parent bin: Cell wall organisation > pectin > rhamnogalacturonan I > modification and degradation

Genes assigned to this bin (12):
Horvu_MOREX_1H01G022200, Horvu_MOREX_1H01G414500, Horvu_MOREX_1H01G517700, Horvu_MOREX_3H01G301800, Horvu_MOREX_3H01G501300, Horvu_MOREX_4H01G347000, Horvu_MOREX_4H01G428600, Horvu_MOREX_5H01G249800, Horvu_MOREX_6H01G259300, Horvu_MOREX_7H01G049800, Horvu_MOREX_7H01G348700, Horvu_MOREX_7H01G503500
